A KEGG organism pathway
Organism: Aeromonas dhakensis (Prokaryotes > Bacteria > other Gammaproteobacteria > Aeromonas)
Projected from a reference pathway through KEGG orthologs, so not all of it need apply to this organism.

Reactions
di-trans,poly-cis-Undecaprenyl diphosphate => di-trans,poly-cis-Undecaprenyl phosphate. di-trans,poly-cis-Undecaprenyl diphosphate + H2O <=> di-trans,poly-cis-Undecaprenyl phosphate + Orthophosphate (R05627, EC 3.6.1.27). Catalysed by undecaprenyl-diphosphatase: CK627_02795; undecaprenyl-diphosphatase: CK627_21790.
UDP-N-acetyl-alpha-D-glucosamine => UDP-2-acetamido-4-dehydro-2,6-dideoxyglucose. UDP-N-acetyl-alpha-D-glucosamine <=> UDP-2-acetamido-4-dehydro-2,6-dideoxyglucose + H2O (R10266, EC 4.2.1.135). Catalysed by UDP-N-acetylglucosamine 4,6-dehydratase: CK627_11355.

This pathway is Teichoic acid biosynthesis - Aeromonas dhakensis.
KEGG pathway adh00552
Class: Metabolism > Glycan biosynthesis and metabolism

Teichoic acids (TAs) are a class of cell surface glycopolymers found in the cell wall of Gram-positive bacteria. They are anionic polymers consisting of glycerol phosphate (GroP) or ribitol phosphate (RboP) repeat units linked by phosphodiester bonds. There are two types of teichoic acids: wall teichoic acid (WTA), which is attached to peptidoglycan by a disaccharide linkage unit, and lipoteichoic acid (LTA), which is attached to the plasma membrane by the Glc-DAG anchor. The repat units of both WTA and LTA may further be modified by glycosyl residues and/or D-alanine esters, generating structural variations.
